One subsystem of Hypericibacter-adhaerens (paromita98/RECONSTRUCTION-OF-GENOME-SCALE-METABOLIC-MODEL), a genome-scale metabolic model of Hypericibacter adhaerens: 59 reactions and 16 genes.

- H+ + NADH + (2E)-Dodecenoyl-[acp] -> NAD + Dodecanoyl-ACP in the cytosol. Dodecanoyl-[acyl-carrier protein]:malonyl-CoA C-acyltransferase(decarboxylating, oxoacyl- and enoyl-reducing) (EC 2.3.1.86), encoded by NZ_CP042582_1_1697096_1695576 or NZ_CP042582_1_1995473_1993839 or NZ_CP042582_1_2421667_2423262 or NZ_CP042582_1_289610_288066 or NZ_CP042582_1_3287269_3285674 or NZ_CP042582_1_4193535_4194311 or NZ_CP042582_1_4995552_4996958 or NZ_CP042582_1_5306979_5308640 or NZ_CP042582_1_5761636_5760167 or NZ_CP042582_1_972884_972138.
- H+ + Dodecanoyl-ACP + Malonyl-acyl-carrierprotein- -> CO2 + 3-oxotetradecanoyl-acp + ACP in the cytosol. dodecanoyl-[acyl-carrier-protein]:malonyl-[acyl-carrier-protein] C-acyltransferase (decarboxylating) (EC 2.3.1.179, 2.3.1.41), encoded by NZ_CP042582_1_1431683_1432903 or NZ_CP042582_1_1697096_1695576 or NZ_CP042582_1_1912741_1911539 or NZ_CP042582_1_1995473_1993839 or NZ_CP042582_1_2421667_2423262 or NZ_CP042582_1_289610_288066 or NZ_CP042582_1_3019365_3018400 or NZ_CP042582_1_3287269_3285674 or NZ_CP042582_1_3325721_3324504 or NZ_CP042582_1_3498466_3497210 or NZ_CP042582_1_4995552_4996958 or NZ_CP042582_1_5306979_5308640 or NZ_CP042582_1_5761636_5760167.
- NADP + HMA <-> H+ + NADPH + 3-oxotetradecanoyl-acp in the cytosol. (3R)-3-Hydroxytetradecanoyl-[acyl-carrier-protein]:NADP+ oxidoreductase (EC 2.3.1.86), encoded by NZ_CP042582_1_1697096_1695576 or NZ_CP042582_1_1995473_1993839 or NZ_CP042582_1_2421667_2423262 or NZ_CP042582_1_289610_288066 or NZ_CP042582_1_3287269_3285674 or NZ_CP042582_1_3499693_3498959 or NZ_CP042582_1_4995552_4996958 or NZ_CP042582_1_5306979_5308640 or NZ_CP042582_1_5761636_5760167.
- Acetyl-CoA + ACP <-> CoA + Acetyl-ACP in the cytosol. acetyl-CoA:[acyl-carrier-protein] S-acetyltransferase (EC 2.3.1.86), encoded by NZ_CP042582_1_1697096_1695576 or NZ_CP042582_1_1995473_1993839 or NZ_CP042582_1_2421667_2423262 or NZ_CP042582_1_289610_288066 or NZ_CP042582_1_3019365_3018400 or NZ_CP042582_1_3287269_3285674 or NZ_CP042582_1_4995552_4996958 or NZ_CP042582_1_5306979_5308640 or NZ_CP042582_1_5761636_5760167.
- H+ + Malonyl-acyl-carrierprotein- + Acetyl-ACP -> CO2 + Acetoacetyl-ACP + ACP in the cytosol. Acyl-[acyl-carrier-protein]:malonyl-[acyl-carrier-protein] C-acyltransferase (decarboxylating) (EC 2.3.1.179, 2.3.1.41), encoded by NZ_CP042582_1_1431683_1432903 or NZ_CP042582_1_1697096_1695576 or NZ_CP042582_1_1912741_1911539 or NZ_CP042582_1_1995473_1993839 or NZ_CP042582_1_2421667_2423262 or NZ_CP042582_1_289610_288066 or NZ_CP042582_1_3019365_3018400 or NZ_CP042582_1_3287269_3285674 or NZ_CP042582_1_3325721_3324504 or NZ_CP042582_1_3498466_3497210 or NZ_CP042582_1_4995552_4996958 or NZ_CP042582_1_5306979_5308640 or NZ_CP042582_1_5761636_5760167.
- NADP + (R)-3-Hydroxybutanoyl-[acyl-carrier protein] <-> H+ + NADPH + Acetoacetyl-ACP in the cytosol. (3R)-3-Hydroxybutanoyl-[acyl-carrier protein]:NADP+ oxidoreductase (EC 2.3.1.86), encoded by NZ_CP042582_1_1697096_1695576 or NZ_CP042582_1_1995473_1993839 or NZ_CP042582_1_2421667_2423262 or NZ_CP042582_1_289610_288066 or NZ_CP042582_1_3287269_3285674 or NZ_CP042582_1_3499693_3498959 or NZ_CP042582_1_4995552_4996958 or NZ_CP042582_1_5306979_5308640 or NZ_CP042582_1_5761636_5760167.
- (R)-3-Hydroxybutanoyl-[acyl-carrier protein] -> H2O + But-2-enoyl-[acyl-carrier protein] in the cytosol. (3R)-3-Hydroxybutanoyl-[acyl-carrier-protein] hydro-lyase (EC 4.2.1.59, 4.2.1.58, 4.2.1.60, 4.2.1.61), no gene assigned.
- H+ + NADH + But-2-enoyl-[acyl-carrier protein] -> NAD + Butyryl-ACP in the cytosol. Butyryl-[acyl-carrier protein]:malonyl-CoA C-acyltransferase(decarboxylating, oxoacyl- and enoyl-reducing) (EC 2.3.1.86), encoded by NZ_CP042582_1_1697096_1695576 or NZ_CP042582_1_1995473_1993839 or NZ_CP042582_1_2421667_2423262 or NZ_CP042582_1_289610_288066 or NZ_CP042582_1_3287269_3285674 or NZ_CP042582_1_4193535_4194311 or NZ_CP042582_1_4995552_4996958 or NZ_CP042582_1_5306979_5308640 or NZ_CP042582_1_5761636_5760167 or NZ_CP042582_1_972884_972138.
- H+ + Butyryl-ACP + Malonyl-acyl-carrierprotein- -> CO2 + 3-Oxohexanoyl-[acp] + ACP in the cytosol. butyryl-[acyl-carrier protein]:malonyl-[acyl-carrier-protein] C-acyltransferase (decarboxylating) (EC 2.3.1.179, 2.3.1.41), encoded by NZ_CP042582_1_1431683_1432903 or NZ_CP042582_1_1697096_1695576 or NZ_CP042582_1_1912741_1911539 or NZ_CP042582_1_1995473_1993839 or NZ_CP042582_1_2421667_2423262 or NZ_CP042582_1_289610_288066 or NZ_CP042582_1_3019365_3018400 or NZ_CP042582_1_3287269_3285674 or NZ_CP042582_1_3325721_3324504 or NZ_CP042582_1_3498466_3497210 or NZ_CP042582_1_4995552_4996958 or NZ_CP042582_1_5306979_5308640 or NZ_CP042582_1_5761636_5760167.
- NADP + D-3-Hydroxyhexanoyl-[acp] <-> H+ + NADPH + 3-Oxohexanoyl-[acp] in the cytosol. (3R)-3-Hydroxyhexanoyl-[acyl-carrier-protein]:NADP+ oxidoreductase (EC 2.3.1.86), encoded by NZ_CP042582_1_1697096_1695576 or NZ_CP042582_1_1995473_1993839 or NZ_CP042582_1_2421667_2423262 or NZ_CP042582_1_289610_288066 or NZ_CP042582_1_3287269_3285674 or NZ_CP042582_1_3499693_3498959 or NZ_CP042582_1_4995552_4996958 or NZ_CP042582_1_5306979_5308640 or NZ_CP042582_1_5761636_5760167.
- (R)-3-Hydroxyacyl-[acyl-carrier protein] <-> H2O + But-2-enoyl-[acyl-carrier protein] in the cytosol. 3-hydroxyacyl-[acyl-carrier-protein] dehydratase (n-C4:0) (EC 4.2.1.59, 4.2.1.58, 4.2.1.60, 4.2.1.61), no gene assigned.
- D-3-Hydroxyhexanoyl-[acp] <-> H2O + (2E)-Hexenoyl-[acp] in the cytosol. (3R)-3-Hydroxybutanoyl-[acyl-carrier-protein] hydro-lyase (EC 2.3.1.86), encoded by NZ_CP042582_1_1697096_1695576 or NZ_CP042582_1_1995473_1993839 or NZ_CP042582_1_2421667_2423262 or NZ_CP042582_1_289610_288066 or NZ_CP042582_1_3287269_3285674 or NZ_CP042582_1_4995552_4996958 or NZ_CP042582_1_5306979_5308640 or NZ_CP042582_1_5761636_5760167.
- H+ + NADH + (2E)-Hexenoyl-[acp] -> NAD + Hexanoyl-ACP in the cytosol. Hexanoyl-[acyl-carrier protein]:malonyl-CoA C-acyltransferase(decarboxylating, oxoacyl- and enoyl-reducing) (EC 2.3.1.86), encoded by NZ_CP042582_1_1697096_1695576 or NZ_CP042582_1_1995473_1993839 or NZ_CP042582_1_2421667_2423262 or NZ_CP042582_1_289610_288066 or NZ_CP042582_1_3287269_3285674 or NZ_CP042582_1_4193535_4194311 or NZ_CP042582_1_4995552_4996958 or NZ_CP042582_1_5306979_5308640 or NZ_CP042582_1_5761636_5760167 or NZ_CP042582_1_972884_972138.
- H+ + Hexanoyl-ACP + Malonyl-acyl-carrierprotein- -> CO2 + 3-oxooctanoyl-acp + ACP in the cytosol. hexanoyl-[acyl-carrier protein]:malonyl-[acyl-carrier-protein] C-acyltransferase (decarboxylating) (EC 2.3.1.179, 2.3.1.41), encoded by NZ_CP042582_1_1431683_1432903 or NZ_CP042582_1_1697096_1695576 or NZ_CP042582_1_1912741_1911539 or NZ_CP042582_1_1995473_1993839 or NZ_CP042582_1_2421667_2423262 or NZ_CP042582_1_289610_288066 or NZ_CP042582_1_3019365_3018400 or NZ_CP042582_1_3287269_3285674 or NZ_CP042582_1_3325721_3324504 or NZ_CP042582_1_3498466_3497210 or NZ_CP042582_1_4995552_4996958 or NZ_CP042582_1_5306979_5308640 or NZ_CP042582_1_5761636_5760167.
- NADP + (R)-3-Hydroxyoctanoyl-[acyl-carrier protein] <-> H+ + NADPH + 3-oxooctanoyl-acp in the cytosol. (3R)-3-Hydroxyoctanoyl-[acyl-carrier-protein]:NADP+ oxidoreductase (EC 2.3.1.86), encoded by NZ_CP042582_1_1697096_1695576 or NZ_CP042582_1_1995473_1993839 or NZ_CP042582_1_2421667_2423262 or NZ_CP042582_1_289610_288066 or NZ_CP042582_1_3287269_3285674 or NZ_CP042582_1_3499693_3498959 or NZ_CP042582_1_4995552_4996958 or NZ_CP042582_1_5306979_5308640 or NZ_CP042582_1_5761636_5760167.
- R-3-hydroxypalmitoyl-acyl-carrierprotein- <-> H2O + (2E)-Hexadecenoyl-[acp] in the cytosol. (3R)-3-Hydroxypalmitoyl-[acyl-carrier-protein] hydro-lyase (EC 2.3.1.86), encoded by NZ_CP042582_1_1697096_1695576 or NZ_CP042582_1_1995473_1993839 or NZ_CP042582_1_2421667_2423262 or NZ_CP042582_1_289610_288066 or NZ_CP042582_1_3287269_3285674 or NZ_CP042582_1_4995552_4996958 or NZ_CP042582_1_5306979_5308640 or NZ_CP042582_1_5761636_5760167.
- H+ + NADH + (2E)-Hexadecenoyl-[acp] -> NAD + hexadecanoyl-acp in the cytosol. Hexadecanoyl-[acyl-carrier protein]:malonyl-CoA C-acyltransferase(decarboxylating, oxoacyl- and enoyl-reducing) (EC 2.3.1.86), encoded by NZ_CP042582_1_1697096_1695576 or NZ_CP042582_1_1995473_1993839 or NZ_CP042582_1_2421667_2423262 or NZ_CP042582_1_289610_288066 or NZ_CP042582_1_3287269_3285674 or NZ_CP042582_1_4193535_4194311 or NZ_CP042582_1_4995552_4996958 or NZ_CP042582_1_5306979_5308640 or NZ_CP042582_1_5761636_5760167 or NZ_CP042582_1_972884_972138.
- H+ + NADH + (2E)-Hexadecenoyl-[acp] -> NAD + Palmitoyl-ACP in the cytosol. trans hexadecenoyl-[acp] reductase (EC 1.3.1.9), encoded by NZ_CP042582_1_4193535_4194311 or NZ_CP042582_1_972884_972138.
- H+ + Malonyl-acyl-carrierprotein- + Palmitoyl-ACP -> CO2 + ACP + 3-Oxooctadecanoyl-[acyl-carrier protein] in the cytosol. 3-oxoacyl-[acyl-carrier-protein] synthase (n-C18:0) (EC 2.3.1.179, 2.3.1.41), encoded by NZ_CP042582_1_1431683_1432903 or NZ_CP042582_1_1912741_1911539 or NZ_CP042582_1_3325721_3324504 or NZ_CP042582_1_3498466_3497210.
- H+ + NADPH + 3-Oxooctadecanoyl-[acyl-carrier protein] <-> NADP + R-3-Hydroxyoctadecanoyl-acyl-carrierprotein- in the cytosol. 3-oxoacyl-[acyl-carrier-protein] reductase (n-C18:0) (EC 1.1.1.100), encoded by NZ_CP042582_1_3499693_3498959.
- R-3-Hydroxyoctadecanoyl-acyl-carrierprotein- -> H2O + trans-octadec-2-enoyl-[acyl-carrier protein] in the cytosol. 3-hydroxyacyl-[acyl-carrier-protein] dehydratase (n-C18:0) (EC 4.2.1.59, 4.2.1.58, 4.2.1.60, 4.2.1.61), no gene assigned.
- (R)-3-Hydroxyoctanoyl-[acyl-carrier protein] -> H2O + (2E)-Octenoyl-[acp] in the cytosol. (3R)-3-Hydroxybutanoyl-[acyl-carrier-protein] hydro-lyase (EC 2.3.1.86), encoded by NZ_CP042582_1_1697096_1695576 or NZ_CP042582_1_1995473_1993839 or NZ_CP042582_1_2421667_2423262 or NZ_CP042582_1_289610_288066 or NZ_CP042582_1_3287269_3285674 or NZ_CP042582_1_4995552_4996958 or NZ_CP042582_1_5306979_5308640 or NZ_CP042582_1_5761636_5760167.
- H+ + NADH + (2E)-Octenoyl-[acp] -> NAD + Octanoyl-ACP in the cytosol. Octanoyl-[acyl-carrier protein]:malonyl-CoA C-acyltransferase(decarboxylating, oxoacyl- and enoyl-reducing) (EC 2.3.1.86), encoded by NZ_CP042582_1_1697096_1695576 or NZ_CP042582_1_1995473_1993839 or NZ_CP042582_1_2421667_2423262 or NZ_CP042582_1_289610_288066 or NZ_CP042582_1_3287269_3285674 or NZ_CP042582_1_4193535_4194311 or NZ_CP042582_1_4995552_4996958 or NZ_CP042582_1_5306979_5308640 or NZ_CP042582_1_5761636_5760167 or NZ_CP042582_1_972884_972138.
- H+ + Octanoyl-ACP + Malonyl-acyl-carrierprotein- -> CO2 + 3-oxodecanoyl-acp + ACP in the cytosol. Octanoyl-[acyl-carrier protein]:malonyl-[acyl-carrier-protein] C-acyltransferase (decarboxylating) (EC 2.3.1.179, 2.3.1.41), encoded by NZ_CP042582_1_1431683_1432903 or NZ_CP042582_1_1697096_1695576 or NZ_CP042582_1_1912741_1911539 or NZ_CP042582_1_1995473_1993839 or NZ_CP042582_1_2421667_2423262 or NZ_CP042582_1_289610_288066 or NZ_CP042582_1_3019365_3018400 or NZ_CP042582_1_3287269_3285674 or NZ_CP042582_1_3325721_3324504 or NZ_CP042582_1_3498466_3497210 or NZ_CP042582_1_4995552_4996958 or NZ_CP042582_1_5306979_5308640 or NZ_CP042582_1_5761636_5760167.
- H+ + NADPH + 3-oxodecanoyl-acp -> NADP + (R)-3-Hydroxydecanoyl-[acyl-carrier protein] in the cytosol. (3R)-3-Hydroxydecanoyl-[acyl-carrier-protein]:NADP+ oxidoreductase (EC 2.3.1.86), encoded by NZ_CP042582_1_1697096_1695576 or NZ_CP042582_1_1995473_1993839 or NZ_CP042582_1_2421667_2423262 or NZ_CP042582_1_289610_288066 or NZ_CP042582_1_3287269_3285674 or NZ_CP042582_1_3499693_3498959 or NZ_CP042582_1_4995552_4996958 or NZ_CP042582_1_5306979_5308640 or NZ_CP042582_1_5761636_5760167.
- (R)-3-Hydroxydecanoyl-[acyl-carrier protein] <-> H2O + (2E)-Decenoyl-[acp] in the cytosol. (3R)-3-Hydroxybutanoyl-[acyl-carrier-protein] hydro-lyase (EC 2.3.1.86), encoded by NZ_CP042582_1_1697096_1695576 or NZ_CP042582_1_1995473_1993839 or NZ_CP042582_1_2421667_2423262 or NZ_CP042582_1_289610_288066 or NZ_CP042582_1_3287269_3285674 or NZ_CP042582_1_4995552_4996958 or NZ_CP042582_1_5306979_5308640 or NZ_CP042582_1_5761636_5760167.
- H+ + NADH + (2E)-Decenoyl-[acp] -> NAD + Decanoyl-ACP in the cytosol. Decanoyl-[acyl-carrier protein]:malonyl-CoA C-acyltransferase(decarboxylating, oxoacyl- and enoyl-reducing) (EC 2.3.1.86), encoded by NZ_CP042582_1_1697096_1695576 or NZ_CP042582_1_1995473_1993839 or NZ_CP042582_1_2421667_2423262 or NZ_CP042582_1_289610_288066 or NZ_CP042582_1_3287269_3285674 or NZ_CP042582_1_4193535_4194311 or NZ_CP042582_1_4995552_4996958 or NZ_CP042582_1_5306979_5308640 or NZ_CP042582_1_5761636_5760167 or NZ_CP042582_1_972884_972138.
- H+ + Decanoyl-ACP + Malonyl-acyl-carrierprotein- -> CO2 + 3-oxododecanoyl-acp + ACP in the cytosol. Decanoyl-[acyl-carrier protein]:malonyl-[acyl-carrier-protein] C-acyltransferase (decarboxylating) (EC 2.3.1.179, 2.3.1.41), encoded by NZ_CP042582_1_1431683_1432903 or NZ_CP042582_1_1697096_1695576 or NZ_CP042582_1_1912741_1911539 or NZ_CP042582_1_1995473_1993839 or NZ_CP042582_1_2421667_2423262 or NZ_CP042582_1_289610_288066 or NZ_CP042582_1_3019365_3018400 or NZ_CP042582_1_3287269_3285674 or NZ_CP042582_1_3325721_3324504 or NZ_CP042582_1_3498466_3497210 or NZ_CP042582_1_4995552_4996958 or NZ_CP042582_1_5306979_5308640 or NZ_CP042582_1_5761636_5760167.
- NADP + D-3-Hydroxydodecanoyl-[acp] <-> H+ + NADPH + 3-oxododecanoyl-acp in the cytosol. (3R)-3-Hydroxydodecanoyl-[acyl-carrier-protein]:NADP+ oxidoreductase (EC 2.3.1.86), encoded by NZ_CP042582_1_1697096_1695576 or NZ_CP042582_1_1995473_1993839 or NZ_CP042582_1_2421667_2423262 or NZ_CP042582_1_289610_288066 or NZ_CP042582_1_3287269_3285674 or NZ_CP042582_1_3499693_3498959 or NZ_CP042582_1_4995552_4996958 or NZ_CP042582_1_5306979_5308640 or NZ_CP042582_1_5761636_5760167.
- HMA <-> H2O + (2E)-Tetradecenoyl-[acp] in the cytosol. (3R)-3-Hydroxypalmitoyl-[acyl-carrier-protein] hydro-lyase (EC 2.3.1.86), encoded by NZ_CP042582_1_1697096_1695576 or NZ_CP042582_1_1995473_1993839 or NZ_CP042582_1_2421667_2423262 or NZ_CP042582_1_289610_288066 or NZ_CP042582_1_3287269_3285674 or NZ_CP042582_1_4995552_4996958 or NZ_CP042582_1_5306979_5308640 or NZ_CP042582_1_5761636_5760167.
- H+ + NADH + (2E)-Tetradecenoyl-[acp] -> NAD + Myristoyl-ACP in the cytosol. Tetradecanoyl-[acyl-carrier protein]:malonyl-CoA C-acyltransferase(decarboxylating, oxoacyl- and enoyl-reducing) (EC 2.3.1.86), encoded by NZ_CP042582_1_1697096_1695576 or NZ_CP042582_1_1995473_1993839 or NZ_CP042582_1_2421667_2423262 or NZ_CP042582_1_289610_288066 or NZ_CP042582_1_3287269_3285674 or NZ_CP042582_1_4193535_4194311 or NZ_CP042582_1_4995552_4996958 or NZ_CP042582_1_5306979_5308640 or NZ_CP042582_1_5761636_5760167 or NZ_CP042582_1_972884_972138.
- H+ + Myristoyl-ACP + Malonyl-acyl-carrierprotein- -> CO2 + 3-oxohexadecanoyl-acp + ACP in the cytosol. Tetradecanoyl-[acyl-carrier protein]:malonyl-[acyl-carrier-protein] C-acyltransferase (decarboxylating) (EC 2.3.1.179, 2.3.1.41), encoded by NZ_CP042582_1_1431683_1432903 or NZ_CP042582_1_1697096_1695576 or NZ_CP042582_1_1912741_1911539 or NZ_CP042582_1_1995473_1993839 or NZ_CP042582_1_2421667_2423262 or NZ_CP042582_1_289610_288066 or NZ_CP042582_1_3019365_3018400 or NZ_CP042582_1_3287269_3285674 or NZ_CP042582_1_3325721_3324504 or NZ_CP042582_1_3498466_3497210 or NZ_CP042582_1_4995552_4996958 or NZ_CP042582_1_5306979_5308640 or NZ_CP042582_1_5761636_5760167.
- NADP + R-3-hydroxypalmitoyl-acyl-carrierprotein- <-> H+ + NADPH + 3-oxohexadecanoyl-acp in the cytosol. (3R)-3-Hydroxypalmitoyl-[acyl-carrier-protein]:NADP+ oxidoreductase (EC 2.3.1.86), encoded by NZ_CP042582_1_1697096_1695576 or NZ_CP042582_1_1995473_1993839 or NZ_CP042582_1_2421667_2423262 or NZ_CP042582_1_289610_288066 or NZ_CP042582_1_3287269_3285674 or NZ_CP042582_1_3499693_3498959 or NZ_CP042582_1_4995552_4996958 or NZ_CP042582_1_5306979_5308640 or NZ_CP042582_1_5761636_5760167.
- H+ + NADH + trans-2,3-Dehydroacyl-[acyl-carrier protein] -> NAD + Acyl-[acyl-carrier protein] in the cytosol. acyl-[acyl-carrier-protein]:NAD+ oxidoreductase (EC 1.3.1.9), encoded by NZ_CP042582_1_4193535_4194311 or NZ_CP042582_1_972884_972138.
- R-3-hydroxypalmitoyl-acyl-carrierprotein- <-> H2O + 2-Hexadecenoyl-[acyl-carrier protein] in the cytosol. (3R)-3-Hydroxypalmitoyl-[acyl-carrier protein] hydro-lyase (EC 4.2.1.59, 4.2.1.58, 4.2.1.60, 4.2.1.61), no gene assigned.
- H+ + NADH + (2E)-Octadecenoyl-[acp] -> NAD + Stearoyl-[acyl-carrier protein] in the cytosol. rxn07579 (EC 1.3.1.9), encoded by NZ_CP042582_1_4193535_4194311 or NZ_CP042582_1_972884_972138.
- H+ + Malonyl-acyl-carrierprotein- + cis-dec-3-enoyl-[acyl-carrier protein] -> CO2 + ACP + 3-oxo-cis-dodec-5-enoyl-[acyl-carrier protein] in the cytosol. 3-oxoacyl-[acyl-carrier-protein] synthase (n-C12:1) (EC 2.3.1.179, 2.3.1.41), encoded by NZ_CP042582_1_1431683_1432903 or NZ_CP042582_1_1912741_1911539 or NZ_CP042582_1_3325721_3324504 or NZ_CP042582_1_3498466_3497210.
- H+ + NADPH + 3-oxo-cis-dodec-5-enoyl-[acyl-carrier protein] <-> NADP + (R)-3-hydroxy-cis-dodec-5-enoyl-[acyl-carrier protein] in the cytosol. 3-oxoacyl-[acyl-carrier-protein] reductase (n-C12:1) (EC 1.1.1.100), encoded by NZ_CP042582_1_3499693_3498959.
- (R)-3-hydroxy-cis-dodec-5-enoyl-[acyl-carrier protein] -> H2O + trans-3-cis-5-dodecenoyl-[acyl-carrier protein] in the cytosol. 3-hydroxyacyl-[acyl-carrier-protein] dehydratase (n-C12:1) (EC 4.2.1.59, 4.2.1.58, 4.2.1.60, 4.2.1.61), no gene assigned.
- H+ + NADH + trans-3-cis-5-dodecenoyl-[acyl-carrier protein] <-> NAD + cis-dodec-5-enoyl-[acyl-carrier protein] in the cytosol. enoyl-[acyl-carrier-protein] reductase (NADH) (n-C12:1) (EC 1.3.1.9), encoded by NZ_CP042582_1_4193535_4194311 or NZ_CP042582_1_972884_972138.
- H+ + Malonyl-acyl-carrierprotein- + cis-dodec-5-enoyl-[acyl-carrier protein] -> CO2 + ACP + 3-oxo-cis-myristol-7-eoyl-[acyl-carrier protein] in the cytosol. 3-oxoacyl-[acyl-carrier-protein] synthase (n-C14:1) (EC 2.3.1.179, 2.3.1.41), encoded by NZ_CP042582_1_1431683_1432903 or NZ_CP042582_1_1912741_1911539 or NZ_CP042582_1_3325721_3324504 or NZ_CP042582_1_3498466_3497210.
- H+ + NADPH + 3-oxo-cis-myristol-7-eoyl-[acyl-carrier protein] <-> NADP + (R)-3-hydroxy-cis-myristol-7-eoyl-[acyl-carrier protein] in the cytosol. 3-oxoacyl-[acyl-carrier-protein] reductase (n-C14:1) (EC 1.1.1.100), encoded by NZ_CP042582_1_3499693_3498959.
- (R)-3-hydroxy-cis-myristol-7-eoyl-[acyl-carrier protein] -> H2O + trans-3-cis-7-myristoleoyl-[acyl-carrier protein] in the cytosol. 3-hydroxyacyl-[acyl-carrier-protein] dehydratase (n-C14:1) (EC 4.2.1.59, 4.2.1.58, 4.2.1.60, 4.2.1.61), no gene assigned.
- H+ + NADH + trans-3-cis-7-myristoleoyl-[acyl-carrier protein] <-> NAD + Tetradecenoyl-ACP in the cytosol. enoyl-[acyl-carrier-protein] reductase (NADH) (n-C14:1) (EC 1.3.1.9), encoded by NZ_CP042582_1_4193535_4194311 or NZ_CP042582_1_972884_972138.
- H+ + Malonyl-acyl-carrierprotein- + Tetradecenoyl-ACP -> CO2 + ACP + 3-oxo-cis-palm-9-eoyl-[acyl-carrier protein] in the cytosol. 3-oxoacyl-[acyl-carrier-protein] synthase (n-C16:1) (EC 2.3.1.179, 2.3.1.41), encoded by NZ_CP042582_1_1431683_1432903 or NZ_CP042582_1_1912741_1911539 or NZ_CP042582_1_3325721_3324504 or NZ_CP042582_1_3498466_3497210.
- H+ + NADPH + 3-oxo-cis-palm-9-eoyl-[acyl-carrier protein] <-> NADP + (R)-3-hydroxy-cis-palm-9-eoyl-[acyl-carrier protein] in the cytosol. 3-oxoacyl-[acyl-carrier-protein] reductase (n-C16:1) (EC 1.1.1.100), encoded by NZ_CP042582_1_3499693_3498959.
- (R)-3-hydroxy-cis-palm-9-eoyl-[acyl-carrier protein] -> H2O + trans-3-cis-9-palmitoleoyl-[acyl-carrier protein] in the cytosol. 3-hydroxyacyl-[acyl-carrier-protein] dehydratase (n-C16:1) (EC 4.2.1.59, 4.2.1.58, 4.2.1.60, 4.2.1.61), no gene assigned.
- H+ + NADH + trans-3-cis-9-palmitoleoyl-[acyl-carrier protein] <-> NAD + Hexadecenoyl-ACP in the cytosol. enoyl-[acyl-carrier-protein] reductase (NADH) (n-C16:1) (EC 1.3.1.9), encoded by NZ_CP042582_1_4193535_4194311 or NZ_CP042582_1_972884_972138.
- H+ + Malonyl-acyl-carrierprotein- + Hexadecenoyl-ACP -> CO2 + ACP + 3-oxo-cis-vacc-11-enoyl-[acyl-carrier protein] in the cytosol. 3-oxoacyl-[acyl-carrier-protein] synthase (n-C18:1) (EC 2.3.1.179, 2.3.1.41), encoded by NZ_CP042582_1_1431683_1432903 or NZ_CP042582_1_1912741_1911539 or NZ_CP042582_1_3325721_3324504 or NZ_CP042582_1_3498466_3497210.
- H+ + NADPH + 3-oxo-cis-vacc-11-enoyl-[acyl-carrier protein] <-> NADP + (R)-3-hydroxy-cis-vacc-11-enoyl-[acyl-carrier protein] in the cytosol. 3-oxoacyl-[acyl-carrier-protein] reductase (n-C18:1) (EC 1.1.1.100), encoded by NZ_CP042582_1_3499693_3498959.
- (R)-3-hydroxy-cis-vacc-11-enoyl-[acyl-carrier protein] -> H2O + trans-3-cis-11-vacceoyl-[acyl-carrier protein] in the cytosol. 3-hydroxyacyl-[acyl-carrier-protein] dehydratase (n-C18:1) (EC 4.2.1.59, 4.2.1.58, 4.2.1.60, 4.2.1.61), no gene assigned.
- H+ + NADH + trans-3-cis-11-vacceoyl-[acyl-carrier protein] <-> NAD + Octadecenoyl-ACP in the cytosol. enoyl-[acyl-carrier-protein] reductase (NADH) (n-C18:1) (EC 1.3.1.9), encoded by NZ_CP042582_1_4193535_4194311 or NZ_CP042582_1_972884_972138.
- H+ + Acetyl-CoA + Malonyl-acyl-carrierprotein- -> CO2 + CoA + Acetoacetyl-ACP in the cytosol. beta-ketoacyl-ACP synthase (2) (EC 2.3.1.180), encoded by NZ_CP042582_1_3019365_3018400.
- 12 H+ + 8 NADPH + 4 Malonyl-acyl-carrierprotein- + Iso-C6:0 ACP -> 4 H2O + 4 CO2 + 8 NADP + 4 ACP + Iso-C14:0 ACP in the cytosol. b-ketoacyl synthetase (Iso-C14:0) (EC 2.3.1.179, 2.3.1.41), encoded by NZ_CP042582_1_1431683_1432903 or NZ_CP042582_1_1912741_1911539 or NZ_CP042582_1_3325721_3324504 or NZ_CP042582_1_3498466_3497210.
- 12 H+ + 8 NADPH + 4 Malonyl-acyl-carrierprotein- + Iso-C7:0 ACP -> 4 H2O + 4 CO2 + 8 NADP + 4 ACP + iso-C15:0 ACP in the cytosol. b-ketoacyl synthetase (Iso-C15:0) (EC 2.3.1.179, 2.3.1.41), encoded by NZ_CP042582_1_1431683_1432903 or NZ_CP042582_1_1912741_1911539 or NZ_CP042582_1_3325721_3324504 or NZ_CP042582_1_3498466_3497210.
- 15 H+ + 10 NADPH + 5 Malonyl-acyl-carrierprotein- + Fatty Acid (n-C5:0 ACP) -> 5 H2O + 5 CO2 + 10 NADP + 5 ACP + pentadecanoyl-ACP (n-C15:0ACP) in the cytosol. b-ketoacyl synthetase (C15:0) (EC 2.3.1.179, 2.3.1.41), encoded by NZ_CP042582_1_1431683_1432903 or NZ_CP042582_1_1912741_1911539 or NZ_CP042582_1_3325721_3324504 or NZ_CP042582_1_3498466_3497210.
- 15 H+ + 10 NADPH + 5 Malonyl-acyl-carrierprotein- + Iso-C6:0 ACP -> 5 H2O + 5 CO2 + 10 NADP + 5 ACP + Iso-C16:0 ACP in the cytosol. b-ketoacyl synthetase (Iso-C16:0) (EC 2.3.1.179, 2.3.1.41), encoded by NZ_CP042582_1_1431683_1432903 or NZ_CP042582_1_1912741_1911539 or NZ_CP042582_1_3325721_3324504 or NZ_CP042582_1_3498466_3497210.
- 18 H+ + 12 NADPH + 6 Malonyl-acyl-carrierprotein- + Fatty Acid (n-C5:0 ACP) -> 6 H2O + 6 CO2 + 12 NADP + 6 ACP + heptadecanoyl-ACP (n-C17:0ACP) in the cytosol. b-ketoacyl synthetase (C17:0) (EC 2.3.1.179, 2.3.1.41), encoded by NZ_CP042582_1_1431683_1432903 or NZ_CP042582_1_1912741_1911539 or NZ_CP042582_1_3325721_3324504 or NZ_CP042582_1_3498466_3497210.
- H+ + Malonyl-acyl-carrierprotein- -> CO2 + Acetyl-ACP in the cytosol. MALONYL-ACPDECARBOX-RXN (EC 2.3.1.179, 2.3.1.41), encoded by NZ_CP042582_1_1431683_1432903 or NZ_CP042582_1_1912741_1911539 or NZ_CP042582_1_3325721_3324504 or NZ_CP042582_1_3498466_3497210.

Subsystem: streptorubin B biosynthesis